L-lysine degradation via saccharopine pathway in Pterocles gutturalis

Class: Amino-acid degradation. Proteins placed by automatic annotation (unreviewed entries).

Other members. Genes: N339_03131 (A0A093E239)
